MapMan bin: Cytoskeleton organisation > microtubular network > microtubule Tubulin heterodimer formation > Augmin gamma-Tubulin Ring Complex recruiting complex > component AUG8
Species: Arabidopsis thaliana
Database: MapMan bin assignment (PLAZA 5.0)
Identifier: 20.1.2.2.8
Parent bin: Cytoskeleton organisation > microtubular network > microtubule Tubulin heterodimer formation > Augmin gamma-Tubulin Ring Complex recruiting complex

Genes assigned to this bin (2):
- QWRF4 (QWRF motif protein (DUF566))
- QWRF8 (QWRF motif protein (DUF566))
